trehalose biosynthesis I

Organism: Dioscorea rotundata
Source: DrotundataCyc enzyme list, placed on PMN pathways by enzyme name (computationally predicted pathway/genome database)

Steps:
1. UDP-α-D-glucose + D-glucopyranose 6-phosphate => α,α-trehalose 6-phosphate + UDP + H+ (EC 2.4.1.15; TREHALOSE6PSYN-RXN)
   enzyme: trehalose-6-phosphate synthase, encoded by DRNTG_11093, DRNTG_13831, DRNTG_14555, DRNTG_15215, DRNTG_01245, DRNTG_01246, DRNTG_20385, DRNTG_26242, DRNTG_04337, DRNTG_07808
2. α,α-trehalose 6-phosphate + H2O => α,α-trehalose + phosphate (EC 3.1.3.12; TREHALOSEPHOSPHA-RXN)
   enzyme: trehalose-6-phosphate phosphatase, encoded by DRNTG_34691, DRNTG_23743, DRNTG_14555, DRNTG_15215, DRNTG_00529, DRNTG_01245, DRNTG_01246, DRNTG_03166, DRNTG_26242, DRNTG_28348, DRNTG_28606, DRNTG_07808, DRNTG_30943, DRNTG_31460

Genes (18): DRNTG_11093, DRNTG_13831, DRNTG_14555, DRNTG_15215, DRNTG_01245, DRNTG_01246, DRNTG_20385, DRNTG_26242, DRNTG_04337, DRNTG_07808, DRNTG_34691, DRNTG_23743, DRNTG_00529, DRNTG_03166, DRNTG_28348, DRNTG_28606, DRNTG_30943, DRNTG_31460

Identifier: TRESYN-PWY
Synonyms: trehalose biosynthesis
Pathway class: Trehalose Biosynthesis
Linked pathways: α,α-trehalose -> trehalose degradation II (cytosolic)
Evidence in the reference record: experimental

Summary (from the reference record of this pathway):
General Information: α,α-trehalose is a disaccharide widespread among microorganisms and invertebrates [PMID 4377836], where it plays a role in stress protection, particularly with regard to desiccation, freezing, and heat stress [PMID 2256682, 9302019]. Until recently, it was thought that plants did not produce trehalose. However, using GC-MS and NMR analysis, trehalose was shown to be produced in Arabidopsis [PMID 11520870]. In fact, an Arabidopsis mutant with a T-DNA insertion disrupting AtTPS1 is embryo lethal, indicating that trehalose synthesis plays an essential role in plants [PMID 11851922]. The biosynthesis pathway is the same for all species and comprises two steps: the formation of α,α-trehalose 6-phosphate from glucose and glucose 6-phosphate by a trehalose-6-phosphate synthase (TPS) and the conversion of this compound into trehalose by a trehalose-phosphatase (TPP). In Arabidopsis, a large number of genes were shown to be structurally related to both TPSs and TPPs [PMID 11701378], however, only a handful have been shown so far to possess those activities [PMID 11520870].
